Amino acid metabolism > biosynthesis > aspartate family > aspartate-derived amino acids > methionine > salvage pathway > acireductone dioxygenase (ARD)
Citrus clementina, MapMan bin assignment (PLAZA 5.0)

Identifier: 4.1.2.2.6.4.5
Parent bin: Amino acid metabolism > biosynthesis > aspartate family > aspartate-derived amino acids > methionine > salvage pathway

Genes assigned to this bin (2):
- LOC18032474 (1,2-dihydroxy-3-keto-5-methylthiopentene dioxygenase 1)
- LOC18032152 (1,2-dihydroxy-3-keto-5-methylthiopentene dioxygenase 2)
